Molybdopterin biosynthesis in Thermus thermophilus HB8

Genome GCF_000091545.1 (Deinococcota); 10 of 12 orthologous groups present.

- ModA, ABC-type molybdate transport system, periplasmic component (COG0725): TTH_RS03725 (WP_011228141.1, 289 aa)
- ModB, ABC-type molybdate transport system, permease component (COG4149): TTH_RS03720 (WP_011172814.1, 224 aa)
- MoaA, GTP 3',8-cyclase MoaA (COG2896; EC 4.1.99.22): TTH_RS00065 (WP_024119789.1, 325 aa)
  GTP + AH2 + S-adenosyl-L-methionine = (8S)-3',8-cyclo-7,8-dihydroguanosine 5'-triphosphate + 5'-deoxyadenosine + L-methionine + A + H(+)
- MoaC, Molybdenum cofactor biosynthesis enzyme MoaC (COG0315; EC 4.6.1.17): TTH_RS09080 (WP_011228918.1, 157 aa)
  (8S)-3',8-cyclo-7,8-dihydroguanosine 5'-triphosphate = cyclic pyranopterin phosphate + diphosphate
- MoaE, Molybdopterin synthase catalytic subunit MoaE (COG0314; EC 2.8.1.12): TTH_RS00310 (WP_011227680.1, 223 aa)
  2 [molybdopterin-synthase sulfur-carrier protein]-C-terminal-Gly-aminoethanethioate + cyclic pyranopterin phosphate + H2O = molybdopterin + 2 [molybdopterin-synthase sulfur-carrier protein]-C-terminal Gly-Gly + 2 H(+)
- MoaD, Molybdopterin synthase sulfur carrier subunit MoaD (COG1977; EC 2.8.1.12): TTH_RS00310 (WP_011227680.1, 223 aa), TTH_RS00795 (WP_011227738.1, 169 aa)
  2 [molybdopterin-synthase sulfur-carrier protein]-C-terminal-Gly-aminoethanethioate + cyclic pyranopterin phosphate + H2O = molybdopterin + 2 [molybdopterin-synthase sulfur-carrier protein]-C-terminal Gly-Gly + 2 H(+)
- MobA, Molybdopterin-guanine dinucleotide biosynthesis protein A (COG0746; EC 2.7.7.77): TTH_RS06610 (WP_011228583.1, 185 aa)
  Mo-molybdopterin + GTP + H(+) = Mo-molybdopterin guanine dinucleotide + diphosphate
- ThiF, Molybdopterin biosynthesis adenylyltransferase (COG0476; EC 2.7.7.80): TTH_RS06800 (WP_011228615.1, 271 aa)
  [molybdopterin-synthase sulfur-carrier protein]-C-terminal Gly-Gly + ATP + H(+) = [molybdopterin-synthase sulfur-carrier protein]-C-terminal Gly-Gly-AMP + diphosphate
- MoeA, Molybdopterin Mo-transferase (COG0303; EC 2.10.1.1): TTH_RS00580 (WP_011227717.1, 403 aa)
  adenylyl-molybdopterin + molybdate = Mo-molybdopterin + AMP + H(+)
- MoaB, Molybdopterin adenylyltransferase MoaB/MogA (COG0521; EC 2.7.7.75): TTH_RS01795 (WP_011227870.1, 164 aa)
  molybdopterin + ATP + H(+) = adenylyl-molybdopterin + diphosphate
Not found in this genome: ModC (COG4148), MobB (COG1763)
